L-isoleucine biosynthesis in Ahniella affigens

Class: Amino-acid biosynthesis. Proteins placed by automatic annotation (unreviewed entries).

Sub-pathway: 2-oxobutanoate from L-threonine
Step 1 of 1: threonine ammonia-lyase (EC 4.3.1.19). Genes: ilvA (C7S18_12675, A0A2P1PT36)
  L-threonine = 2-oxobutanoate + NH4(+) [RHEA:22108]

Sub-pathway: L-isoleucine from 2-oxobutanoate
Step 1 of 4: acetolactate synthase (EC 2.2.1.6). Genes: C7S18_12660 (A0A2P1PT44)
  2 pyruvate + H(+) = (2S)-2-acetolactate + CO2 [RHEA:25249]
Step 2 of 4: ketol-acid reductoisomerase (NADP(+)) (EC 1.1.1.86); ketol-acid reductoisomerase [NAD(P)(+)] (EC 1.1.1.383). Genes: ilvC (C7S18_12655, A0A2P1PT58)
  (2R)-2,3-dihydroxy-3-methylbutanoate + NADP(+) = (2S)-2-acetolactate + NADPH + H(+) [RHEA:22068]
  (2R,3R)-2,3-dihydroxy-3-methylpentanoate + NADP(+) = (S)-2-ethyl-2-hydroxy-3-oxobutanoate + NADPH + H(+) [RHEA:13493]
Step 3 of 4: dihydroxy-acid dehydratase (EC 4.2.1.9). Genes: ilvD (C7S18_12650, A0A2P1PT26)
  (2R,3R)-2,3-dihydroxy-3-methylpentanoate = (S)-3-methyl-2-oxopentanoate + H2O [RHEA:27694]
  (2R)-2,3-dihydroxy-3-methylbutanoate = 3-methyl-2-oxobutanoate + H2O [RHEA:24809]
Step 4 of 4: branched-chain-amino-acid transaminase (EC 2.6.1.42). Genes: ilvE (C7S18_01805, A0A2P1PMF0), ilvE (C7S18_12670, A0A2P1PT31)
  L-leucine + 2-oxoglutarate = 4-methyl-2-oxopentanoate + L-glutamate [RHEA:18321]
  L-valine + 2-oxoglutarate = 3-methyl-2-oxobutanoate + L-glutamate [RHEA:24813]
  L-isoleucine + 2-oxoglutarate = (S)-3-methyl-2-oxopentanoate + L-glutamate [RHEA:24801]
